MapMan bin: Cytoskeleton organisation > nuclear dynamics > nuclear movement > SUN-WIP cytoskeleton-nucleoskeleton-linker complex
Species: Oropetium thomaeum
Database: MapMan bin assignment (PLAZA 5.0)
Identifier: 20.4.2.1
Parent bin: Cytoskeleton organisation > nuclear dynamics > nuclear movement
Child terms with annotated genes: Cytoskeleton organisation > nuclear dynamics > nuclear movement > SUN-WIP cytoskeleton-nucleoskeleton-linker complex > inner nuclear envelope component Cter-SUN (2); Cytoskeleton organisation > nuclear dynamics > nuclear movement > SUN-WIP cytoskeleton-nucleoskeleton-linker complex > outer nuclear envelope component WIP (3)

Cytoskeleton organisation > nuclear dynamics > nuclear movement > SUN-WIP cytoskeleton-nucleoskeleton-linker complex > inner nuclear envelope component Cter-SUN (2):
Ot_Chr3_g09658, Ot_Chr3_g11656

Cytoskeleton organisation > nuclear dynamics > nuclear movement > SUN-WIP cytoskeleton-nucleoskeleton-linker complex > outer nuclear envelope component WIP (3):
Ot_Chr2_g05553 Ot_Chr6_g22753 Ot_Chr9_g20297
